Nitrate reduction (assimilation) in Raineyella antarctica

Class: Nitrogen metabolism. Proteins placed by automatic annotation (unreviewed entries).

Member: assimilatory sulfite reductase (ferredoxin) (EC 1.8.7.1). Genes: GA0111570_103146 (A0A1G6GG27)
  hydrogen sulfide + 6 oxidized [2Fe-2S]-[ferredoxin] + 3 H2O = sulfite + 6 reduced [2Fe-2S]-[ferredoxin] + 7 H(+) [RHEA:23132]
